Pentose phosphate pathway in Pandoraea aquatica

Class: Carbohydrate degradation. Proteins placed by automatic annotation (unreviewed entries).

Sub-pathway: D-ribose 5-phosphate from D-ribulose 5-phosphate (non-oxidative stage)
Step 1 of 1: ribose-5-phosphate isomerase (EC 5.3.1.6). Genes: rpiA (PAQ31011_04390, A0A5E4Y9W0)
  aldehydo-D-ribose 5-phosphate = D-ribulose 5-phosphate [RHEA:14657]

Sub-pathway: D-glyceraldehyde 3-phosphate and beta-D-fructose 6-phosphate from D-ribose 5-phosphate and D-xylulose 5-phosphate (non-oxidative stage)
Step 2 of 3: transaldolase (EC 2.2.1.2). Genes: tal (PAQ31011_04389, A0A5E4Y9U0)
  D-sedoheptulose 7-phosphate + D-glyceraldehyde 3-phosphate = D-erythrose 4-phosphate + beta-D-fructose 6-phosphate [RHEA:17053]

Sub-pathway: D-ribulose 5-phosphate from D-glucose 6-phosphate (oxidative stage)
Step 1 of 3: glucose-6-phosphate dehydrogenase (NADP(+)) (EC 1.1.1.49); glucose-6-phosphate dehydrogenase [NAD(P)(+)] (EC 1.1.1.363). Genes: zwf (PAQ31011_04244, A0A5E4Y1E4)
  D-glucose 6-phosphate + NADP(+) = 6-phospho-D-glucono-1,5-lactone + NADPH + H(+) [RHEA:15841]
Step 2 of 3: 6-phosphogluconolactonase (EC 3.1.1.31). Genes: pgl (PAQ31011_04245, A0A5E4Y1E9)
  6-phospho-D-glucono-1,5-lactone + H2O = 6-phospho-D-gluconate + H(+) [RHEA:12556]
